# Arginine and proline metabolism - Azoarcus sp. DD4
KEGG pathway azr00330
Organism: Azoarcus sp. DD4 (Prokaryotes > Bacteria > Betaproteobacteria > Azoarcus)
Derived from the reference map by orthology, which does not show that the pathway is active here.
Class: Metabolism > Amino acid metabolism

Proline biosynthesis, glutamate => proline (module M00015, complete in this genome):
Step 1: L-Glutamate => L-Glutamyl 5-phosphate. ATP + L-Glutamate <=> ADP + L-Glutamyl 5-phosphate (R00239, EC 2.7.2.11). Catalysed by glutamate 5-kinase: CJ010_19530.
Step 2: L-Glutamyl 5-phosphate => L-Glutamate 5-semialdehyde. L-Glutamate 5-semialdehyde + Orthophosphate + NADP+ <=> L-Glutamyl 5-phosphate + NADPH + H+ (R03313, EC 1.2.1.41). Catalysed by glutamate-5-semialdehyde dehydrogenase: CJ010_19805.
Step 3: L-Glutamate 5-semialdehyde <=> (S)-1-Pyrroline-5-carboxylate. L-Glutamate 5-semialdehyde <=> (S)-1-Pyrroline-5-carboxylate + H2O (R03314). Non-enzymatic.
Step 4: (S)-1-Pyrroline-5-carboxylate <=> L-Proline. L-Proline + NADP+ <=> (S)-1-Pyrroline-5-carboxylate + NADPH + H+ (R01251, EC 1.5.1.2). Catalysed by pyrroline-5-carboxylate reductase: CJ010_21085.

Proline degradation, proline => glutamate (module M00970, complete in this genome):
Step 1: L-Proline => (S)-1-Pyrroline-5-carboxylate. L-Proline + Quinone <=> (S)-1-Pyrroline-5-carboxylate + Hydroquinone (R01253, EC 1.5.5.2). Catalysed by RHH-type transcriptional regulator, proline utilization regulon repressor / proline dehydrogenase / delta 1-pyrroline-5-carboxylate dehydrogenase: putA (CJ010_22840).
Step 2: (S)-1-Pyrroline-5-carboxylate <=> L-Glutamate 5-semialdehyde. L-Glutamate 5-semialdehyde <=> (S)-1-Pyrroline-5-carboxylate + H2O (R03314). Non-enzymatic.
Step 3: L-Glutamate 5-semialdehyde => L-Glutamate. L-Glutamate 5-semialdehyde + NADP+ + H2O <=> L-Glutamate + NADPH + H+ (R13148, EC 1.2.1.88). Catalysed by RHH-type transcriptional regulator, proline utilization regulon repressor / proline dehydrogenase / delta 1-pyrroline-5-carboxylate dehydrogenase: putA.

Proline metabolism (module M00972, partly present):
Step 1: L-Ornithine <=> L-Glutamate 5-semialdehyde. L-Ornithine + 2-Oxoglutarate <=> L-Glutamate 5-semialdehyde + L-Glutamate (R00667, EC 2.6.1.13). Catalysed by ornithine--oxo-acid transaminase: rocD (CJ010_02435).
Step 2: L-Glutamate 5-semialdehyde <=> (S)-1-Pyrroline-5-carboxylate. L-Glutamate 5-semialdehyde <=> (S)-1-Pyrroline-5-carboxylate + H2O (R03314). Non-enzymatic.
Step 3: (S)-1-Pyrroline-5-carboxylate <=> L-Proline. L-Proline + NAD+ <=> (S)-1-Pyrroline-5-carboxylate + NADH + H+ (R01248, EC 1.5.1.2). Catalysed by pyrroline-5-carboxylate reductase: CJ010_21085. Alternatively: Reaction R01251 (CJ010_21085), as in step 4 of module M00015.
Step 4: L-Proline => (S)-1-Pyrroline-5-carboxylate. Reaction R01253 (putA), as in step 1 of module M00970.

Polyamine biosynthesis, arginine => agmatine => putrescine => spermidine (module M00133, partly present):
Step 1: L-Arginine => Agmatine. L-Arginine <=> Agmatine + CO2 (R00566, EC 4.1.1.19). Catalysed by arginine decarboxylase: CJ010_19710.
Step 2: Agmatine => Putrescine. Reaction R01157. No gene is listed for this step.
Step 3: New starting compound: S-Adenosyl-L-methionine => S-Adenosylmethioninamine. S-Adenosyl-L-methionine + H+ <=> S-Adenosylmethioninamine + CO2 (R00178, EC 4.1.1.50). Catalysed by S-adenosylmethionine decarboxylase: speD (CJ010_24200).
Step 4: S-Adenosylmethioninamine + Putrescine => Spermidine. S-Adenosylmethioninamine + Putrescine <=> 5'-Methylthioadenosine + Spermidine (R01920, EC 2.5.1.16). Catalysed by spermidine synthase: CJ010_24975, CJ010_24220, CJ010_13130.

GABA biosynthesis, eukaryotes, putrescine => GABA (module M00135, partly present):
Step 1: Putrescine => N-Acetylputrescine. Reaction R01156. No gene is listed for this step.
Step 2: N-Acetylputrescine => N4-Acetylaminobutanal. N-Acetylputrescine + H2O + Oxygen <=> N4-Acetylaminobutanal + Ammonia + Hydrogen peroxide (R04025, EC 1.4.3.4). Catalysed by monoamine oxidase: CJ010_17510.
Step 3: N4-Acetylaminobutanal => 4-Acetamidobutanoate. N4-Acetylaminobutanal + NAD+ + H2O <=> 4-Acetamidobutanoate + NADH + H+ (R05050, EC 1.2.1.3). Catalysed by aldehyde dehydrogenase (NAD+): CJ010_01395, CJ010_17830.
Step 4: 4-Acetamidobutanoate => 4-Aminobutanoate. Reaction R01987. No gene is listed for this step.

Further reactions:
  4-Guanidinobutanamide => 4-Guanidinobutanoate. 4-Guanidinobutanamide + H2O <=> 4-Guanidinobutanoate + Ammonia (R03180, EC 3.5.1.4). Catalysed by amidase: CJ010_12755, CJ010_11215.
  4-Aminobutyraldehyde => 4-Aminobutanoate. 4-Aminobutyraldehyde + NADP+ + H2O <=> 4-Aminobutanoate + NADPH + H+ (R01986, EC 1.2.1.3). Catalysed by aldehyde dehydrogenase (NAD+): CJ010_01395, CJ010_17830.
  4-Aminobutyraldehyde => 4-Aminobutanoate. 4-Aminobutyraldehyde + NAD+ + H2O <=> 4-Aminobutanoate + NADH + H+ (R02549, EC 1.2.1.3). Catalysed by aldehyde dehydrogenase (NAD+): CJ010_01395, CJ010_17830.
  Creatinine => N-Methylhydantoin. Creatinine + H2O <=> N-Methylhydantoin + Ammonia (R02922, EC 3.5.4.21). Catalysed by cytosine/creatinine deaminase: CJ010_22925.
  N-Methylhydantoin <=> N-Carbamoylsarcosine. ATP + N-Methylhydantoin + 2 H2O <=> ADP + Orthophosphate + N-Carbamoylsarcosine (R03187, EC 3.5.2.14). Catalysed by N-methylhydantoinase A: CJ010_03040.
  L-Glutamate 5-semialdehyde => L-Glutamate. L-Glutamate 5-semialdehyde + NAD+ + H2O <=> L-Glutamate + NADH + H+ (R00245, EC 1.2.1.88). Catalysed by RHH-type transcriptional regulator, proline utilization regulon repressor / proline dehydrogenase / delta 1-pyrroline-5-carboxylate dehydrogenase: putA.
  (S)-1-Pyrroline-5-carboxylate => L-Glutamate. (S)-1-Pyrroline-5-carboxylate + NAD+ + 2 H2O <=> L-Glutamate + NADH + H+ (R00707, EC 1.2.1.88). Catalysed by RHH-type transcriptional regulator, proline utilization regulon repressor / proline dehydrogenase / delta 1-pyrroline-5-carboxylate dehydrogenase: putA.
  L-1-Pyrroline-3-hydroxy-5-carboxylate => Hydroxyproline. Hydroxyproline + NAD+ <=> L-1-Pyrroline-3-hydroxy-5-carboxylate + NADH + H+ (R03291, EC 1.5.1.2). Catalysed by pyrroline-5-carboxylate reductase: CJ010_21085.
  L-1-Pyrroline-3-hydroxy-5-carboxylate => Hydroxyproline. Hydroxyproline + NADP+ <=> L-1-Pyrroline-3-hydroxy-5-carboxylate + NADPH + H+ (R03293, EC 1.5.1.2). Catalysed by pyrroline-5-carboxylate reductase: CJ010_21085.
  L-4-Hydroxyglutamate semialdehyde => L-erythro-4-Hydroxyglutamate. L-erythro-4-Hydroxyglutamate + NADH + H+ <=> L-4-Hydroxyglutamate semialdehyde + NAD+ + H2O (R05051, EC 1.2.1.88). Catalysed by RHH-type transcriptional regulator, proline utilization regulon repressor / proline dehydrogenase / delta 1-pyrroline-5-carboxylate dehydrogenase: putA.
  L-erythro-4-Hydroxyglutamate => (4R)-4-Hydroxy-2-oxoglutarate. D-Aspartate + (4R)-4-Hydroxy-2-oxoglutarate <=> Oxaloacetate + L-erythro-4-Hydroxyglutamate (R05053, EC 2.6.1.21). Catalysed by D-alanine transaminase: CJ010_01200.
  L-1-Pyrroline-3-hydroxy-5-carboxylate => L-erythro-4-Hydroxyglutamate. L-1-Pyrroline-3-hydroxy-5-carboxylate + NAD+ + 2 H2O <=> L-erythro-4-Hydroxyglutamate + NADH + H+ (R04444, EC 1.2.1.88). Catalysed by RHH-type transcriptional regulator, proline utilization regulon repressor / proline dehydrogenase / delta 1-pyrroline-5-carboxylate dehydrogenase: putA.
  L-1-Pyrroline-3-hydroxy-5-carboxylate => L-erythro-4-Hydroxyglutamate. L-1-Pyrroline-3-hydroxy-5-carboxylate + NADP+ + 2 H2O <=> L-erythro-4-Hydroxyglutamate + NADPH + H+ (R04445, EC 1.2.1.88). Catalysed by RHH-type transcriptional regulator, proline utilization regulon repressor / proline dehydrogenase / delta 1-pyrroline-5-carboxylate dehydrogenase: putA.
  Peptide => L-Proline. Peptide + H2O <=> L-Proline + Peptide (R00135, EC 3.4.11.5). Catalysed by proline iminopeptidase: pip (CJ010_07165).

Modules complete in this genome:
  Proline biosynthesis, glutamate => proline (M00015)
  Proline degradation, proline => glutamate (M00970)
